alpha-Linolenic acid metabolism - Pseudomonas shahriarae
KEGG pathway pshh00592
Organism: Pseudomonas shahriarae (Prokaryotes > Bacteria > other Gammaproteobacteria > Pseudomonas)
The steps and any description are KEGG's general ones. This genome's genes are matched to them by orthology.
Class: Metabolism > Lipid metabolism

Reactions:
* 3-Oxo-OPC8-CoA => OPC6-CoA. OPC6-CoA + Acetyl-CoA <=> CoA + 3-Oxo-OPC8-CoA (R07891, EC 2.3.1.16). Catalysed by acetyl-CoA acyltransferase: HU773_009795, fadA (HU773_019605).
* 3-Oxo-OPC6-CoA => OPC4-CoA. OPC4-CoA + Acetyl-CoA <=> CoA + 3-Oxo-OPC6-CoA (R07895, EC 2.3.1.16). Catalysed by acetyl-CoA acyltransferase: HU773_009795, fadA.
* 3-Oxo-OPC4-CoA => (+)-7-Isojasmonic acid CoA. (+)-7-Isojasmonic acid CoA + Acetyl-CoA <=> CoA + 3-Oxo-OPC4-CoA (R07899, EC 2.3.1.16). Catalysed by acetyl-CoA acyltransferase: HU773_009795, fadA.
